Egr3
Organism: Rattus norvegicus (translated from human by orthology)
Evidence: text mining, prediction, high-throughput screens or automatic expansion of pathway diagrams; not curated as such by hand
Identifier: P43301
Protein name: Early growth response protein 3

Text-mined or predicted regulation:
- Egr2 (E3 SUMO-protein ligase EGR2) induces transcription of Egr3 [ExTRI; PMID 20506119]
- Nrg1 induces transcription of Egr3 [ExTRI; PMID 23318675]
- Ssrp1 (FACT complex subunit SSRP1) induces transcription of Egr3 [ExTRI; PMID 16901909]
- Transcription factors without a cited paper, each regulates transcription of Egr3: A0A8I5ZJF5, A6HTZ6, Bcl11a, Crem [ReMap, DoRothEA confidence D]; A0A8I5ZMQ8, A6IHU9, Ets1, Foxa1, Gata2, Gata3, Tfap2c, Zfp263 [PAZAR, DoRothEA confidence D]; A6IXY6, Suz12 [ENCODE-proximal]; E2f4 [HOCOMOCO, PAZAR, DoRothEA confidence C]; Egr1 [ARACNe-GTEx, PAZAR, ReMap, DoRothEA confidence B]